Phenylacetate degradation in Desulfosudis oleivorans Hxd3

Class: Aromatic compound metabolism. Proteins placed by automatic annotation (unreviewed entries).

Member: phenylacetate--CoA ligase (EC 6.2.1.30). Genes: Dole_2323 (A8ZV37), Dole_0838 (A8ZVT9)
  2-phenylacetate + ATP + CoA = phenylacetyl-CoA + AMP + diphosphate [RHEA:20956]
